L-histidine biosynthesis in Nocardia asteroides NBRC 15531

Class: Amino-acid biosynthesis. Proteins placed by automatic annotation (unreviewed entries).

Sub-pathway: L-histidine from 5-phospho-alpha-D-ribose 1-diphosphate
Step 1 of 9: ATP phosphoribosyltransferase (EC 2.4.2.17). Genes: hisG (NCAST_32_01870, U5EEG0)
  1-(5-phospho-beta-D-ribosyl)-ATP + diphosphate = 5-phospho-alpha-D-ribose 1-diphosphate + ATP [RHEA:18473]
Step 2 of 9: phosphoribosyl-ATP diphosphatase (EC 3.6.1.31). Genes: hisE (NCAST_32_01860, U5EKU3)
  1-(5-phospho-beta-D-ribosyl)-ATP + H2O = 1-(5-phospho-beta-D-ribosyl)-5'-AMP + diphosphate + H(+) [RHEA:22828]
Step 3 of 9: phosphoribosyl-AMP cyclohydrolase (EC 3.5.4.19); phosphoribosyl-ATP diphosphatase (EC 3.6.1.31). Genes: hisI (NCAST_26_00580, U5ECK0)
  1-(5-phospho-beta-D-ribosyl)-5'-AMP + H2O = 1-(5-phospho-beta-D-ribosyl)-5-[(5-phospho-beta-D-ribosylamino)methylideneamino]imidazole-4-carboxamide [RHEA:20049]
  1-(5-phospho-beta-D-ribosyl)-ATP + H2O = 1-(5-phospho-beta-D-ribosyl)-5'-AMP + diphosphate + H(+) [RHEA:22828]
Step 4 of 9: 1-(5-phosphoribosyl)-5-[(5-phosphoribosylamino)methylideneamino]imidazole-4-carboxamide isomerase (EC 5.3.1.16). Genes: hisA (NCAST_26_00460, U5EF88)
  1-(5-phospho-beta-D-ribosyl)-5-[(5-phospho-beta-D-ribosylamino)methylideneamino]imidazole-4-carboxamide = 5-[(5-phospho-1-deoxy-D-ribulos-1-ylimino)methylamino]-1-(5-phospho-beta-D-ribosyl)imidazole-4-carboxamide [RHEA:15469]
Step 5 of 9: imidazole glycerol-phosphate synthase (EC 4.3.2.10). Genes: hisF (NCAST_26_00480, U5ECI9)
  5-[(5-phospho-1-deoxy-D-ribulos-1-ylimino)methylamino]-1-(5-phospho-beta-D-ribosyl)imidazole-4-carboxamide + L-glutamine = D-erythro-1-(imidazol-4-yl)glycerol 3-phosphate + 5-amino-1-(5-phospho-beta-D-ribosyl)imidazole-4-carboxamide + L-glutamate + H(+) [RHEA:24793]
Step 5 of 9: imidazole glycerol-phosphate synthase (EC 4.3.2.10); glutaminase (EC 3.5.1.2). Genes: hisH (NCAST_26_00400, U5E5K2)
  5-[(5-phospho-1-deoxy-D-ribulos-1-ylimino)methylamino]-1-(5-phospho-beta-D-ribosyl)imidazole-4-carboxamide + L-glutamine = D-erythro-1-(imidazol-4-yl)glycerol 3-phosphate + 5-amino-1-(5-phospho-beta-D-ribosyl)imidazole-4-carboxamide + L-glutamate + H(+) [RHEA:24793]
  L-glutamine + H2O = L-glutamate + NH4(+) [RHEA:15889]
Step 6 of 9: imidazoleglycerol-phosphate dehydratase (EC 4.2.1.19). Genes: hisB (NCAST_26_00390, U5EF92)
  D-erythro-1-(imidazol-4-yl)glycerol 3-phosphate = 3-(imidazol-4-yl)-2-oxopropyl phosphate + H2O [RHEA:11040]
Step 7 of 9: histidinol-phosphate transaminase (EC 2.6.1.9). Genes: hisC (NCAST_26_00380, U5ECH9)
  L-histidinol phosphate + 2-oxoglutarate = 3-(imidazol-4-yl)-2-oxopropyl phosphate + L-glutamate [RHEA:23744]
Step 8 of 9: histidinol-phosphatase (EC 3.1.3.15). Genes: hisN (NCAST_05_00190, U5E4J8)
  L-histidinol phosphate + H2O = L-histidinol + phosphate [RHEA:14465]
Step 9 of 9: histidinol dehydrogenase (EC 1.1.1.23). Genes: hisD (NCAST_26_00370, U5EIT2)
  L-histidinol + 2 NAD(+) + H2O = L-histidine + 2 NADH + 3 H(+) [RHEA:20641]
